Lipid IV(A) biosynthesis in Marilutibacter maris

Class: Glycolipid biosynthesis. Proteins placed by automatic annotation (unreviewed entries).

Sub-pathway: lipid IV(A) from (3R)-3-hydroxytetradecanoyl-[acyl-carrier-protein] and UDP-N-acetyl-alpha-D-glucosamine
Step 1 of 6: acyl-[acyl-carrier-protein]--UDP-N-acetylglucosamine O-acyltransferase (EC 2.3.1.129). Genes: lpxA (C9I47_1104, A0A2U9T2Y5)
  a (3R)-hydroxyacyl-[ACP] + UDP-N-acetyl-alpha-D-glucosamine = a UDP-3-O-[(3R)-3-hydroxyacyl]-N-acetyl-alpha-D-glucosamine + holo-[ACP] [RHEA:67812]
Step 2 of 6: UDP-3-O-acyl-N-acetylglucosamine deacetylase (EC 3.5.1.108). Genes: lpxC (C9I47_0772, A0A2U9T220)
  a UDP-3-O-[(3R)-3-hydroxyacyl]-N-acetyl-alpha-D-glucosamine + H2O = a UDP-3-O-[(3R)-3-hydroxyacyl]-alpha-D-glucosamine + acetate [RHEA:67816]
Step 4 of 6: UDP-2,3-diacylglucosamine diphosphatase (EC 3.6.1.54). Genes: lpxH (C9I47_2264, A0A2U9T9M2)
  UDP-2-N,3-O-bis[(3R)-3-hydroxytetradecanoyl]-alpha-D-glucosamine + H2O = 2-N,3-O-bis[(3R)-3-hydroxytetradecanoyl]-alpha-D-glucosaminyl 1-phosphate + UMP + 2 H(+) [RHEA:25213]
Step 6 of 6: tetraacyldisaccharide 4'-kinase (EC 2.7.1.130). Genes: lpxK (C9I47_1715, A0A2U9T947)
  a lipid A disaccharide + ATP = a lipid IVA + ADP + H(+) [RHEA:67840]
